Pathway: Efferocytosis - Candidatus Pelagibacter giovannonii
KEGG pathway peg04148
Organism: Candidatus Pelagibacter giovannonii (Prokaryotes > Bacteria > Alphaproteobacteria > Pelagibacter)
Projected from a reference pathway through KEGG orthologs, so not all of it need apply to this organism.
Class: Cellular Processes > Transport and catabolism

Genes:
  E5R92_05300: type III PLP-dependent enzyme [K01581; EC 4.1.1.17]
  petA (E5R92_05795): ubiquinol-cytochrome c reductase iron-sulfur subunit [K00411; EC 7.1.1.8]
